IMP biosynthesis via de novo pathway in Deinococcus ficus

Class: Purine metabolism. Proteins placed by automatic annotation (unreviewed entries).

Sub-pathway: IMP from 5-formamido-1-(5-phospho-D-ribosyl)imidazole-4-carboxamide
Step 1 of 1: IMP cyclohydrolase (EC 3.5.4.10); phosphoribosylaminoimidazolecarboxamide formyltransferase (EC 2.1.2.3). Genes: purH (DFI_04665, A0A221SUS3)
  IMP + H2O = 5-formamido-1-(5-phospho-D-ribosyl)imidazole-4-carboxamide [RHEA:18445]
  (6R)-10-formyltetrahydrofolate + 5-amino-1-(5-phospho-beta-D-ribosyl)imidazole-4-carboxamide = 5-formamido-1-(5-phospho-D-ribosyl)imidazole-4-carboxamide + (6S)-5,6,7,8-tetrahydrofolate [RHEA:22192]

Sub-pathway: N(1)-(5-phospho-D-ribosyl)glycinamide from 5-phospho-alpha-D-ribose 1-diphosphate
Step 1 of 2: amidophosphoribosyltransferase (EC 2.4.2.14). Genes: purF (DFI_00820, A0A221SSW5)
  5-phospho-beta-D-ribosylamine + L-glutamate + diphosphate = 5-phospho-alpha-D-ribose 1-diphosphate + L-glutamine + H2O [RHEA:14905]
Step 2 of 2: phosphoribosylamine--glycine ligase (EC 6.3.4.13). Genes: purD (DFI_07830, A0A221SWA4)
  5-phospho-beta-D-ribosylamine + glycine + ATP = N(1)-(5-phospho-beta-D-ribosyl)glycinamide + ADP + phosphate + H(+) [RHEA:17453]

Sub-pathway: N(2)-formyl-N(1)-(5-phospho-D-ribosyl)glycinamide from N(1)-(5-phospho-D-ribosyl)glycinamide (10-formyl THF route)
Step 1 of 1: phosphoribosylglycinamide formyltransferase 1 (EC 2.1.2.2). Genes: purN (DFI_05925, A0A221SZH7)
  N(1)-(5-phospho-beta-D-ribosyl)glycinamide + (6R)-10-formyltetrahydrofolate = N(2)-formyl-N(1)-(5-phospho-beta-D-ribosyl)glycinamide + (6S)-5,6,7,8-tetrahydrofolate + H(+) [RHEA:15053]

Sub-pathway: 5-amino-1-(5-phospho-D-ribosyl)imidazole from N(2)-formyl-N(1)-(5-phospho-D-ribosyl)glycinamide
Step 1 of 2: phosphoribosylformylglycinamidine synthase (EC 6.3.5.3). Genes: purS (DFI_00840, A0A221SSW6), purL (DFI_00825, A0A221SSW8)
  N(2)-formyl-N(1)-(5-phospho-beta-D-ribosyl)glycinamide + L-glutamine + ATP + H2O = 2-formamido-N(1)-(5-O-phospho-beta-D-ribosyl)acetamidine + L-glutamate + ADP + phosphate + H(+) [RHEA:17129]
Step 1 of 2: phosphoribosylformylglycinamidine synthase (EC 6.3.5.3); glutaminase (EC 3.5.1.2). Genes: purQ (DFI_00830, A0A221SSY0)
  N(2)-formyl-N(1)-(5-phospho-beta-D-ribosyl)glycinamide + L-glutamine + ATP + H2O = 2-formamido-N(1)-(5-O-phospho-beta-D-ribosyl)acetamidine + L-glutamate + ADP + phosphate + H(+) [RHEA:17129]
  L-glutamine + H2O = L-glutamate + NH4(+) [RHEA:15889]
Step 2 of 2: phosphoribosylformylglycinamidine cyclo-ligase (EC 6.3.3.1). Genes: purM (DFI_06055, A0A221SVD4)
  2-formamido-N(1)-(5-O-phospho-beta-D-ribosyl)acetamidine + ATP = 5-amino-1-(5-phospho-beta-D-ribosyl)imidazole + ADP + phosphate + H(+) [RHEA:23032]

Sub-pathway: 5-amino-1-(5-phospho-D-ribosyl)imidazole-4-carboxylate from 5-amino-1-(5-phospho-D-ribosyl)imidazole (N5-CAIR route)
Step 1 of 2: 5-(carboxyamino)imidazole ribonucleotide synthase (EC 6.3.4.18). Genes: purK (DFI_01555, A0A221STA4)
  5-amino-1-(5-phospho-beta-D-ribosyl)imidazole + hydrogencarbonate + ATP = 5-carboxyamino-1-(5-phospho-D-ribosyl)imidazole + ADP + phosphate + 2 H(+) [RHEA:19317]
Step 2 of 2: 5-(carboxyamino)imidazole ribonucleotide mutase (EC 5.4.99.18). Genes: purE (DFI_01560, A0A221STB2)
  5-carboxyamino-1-(5-phospho-D-ribosyl)imidazole + H(+) = 5-amino-1-(5-phospho-D-ribosyl)imidazole-4-carboxylate [RHEA:13193]

Sub-pathway: 5-amino-1-(5-phospho-D-ribosyl)imidazole-4-carboxamide from 5-amino-1-(5-phospho-D-ribosyl)imidazole-4-carboxylate
Step 1 of 2: phosphoribosylaminoimidazolesuccinocarboxamide synthase (EC 6.3.2.6). Genes: purC (DFI_00845, A0A221SSY4)
  5-amino-1-(5-phospho-D-ribosyl)imidazole-4-carboxylate + L-aspartate + ATP = (2S)-2-[5-amino-1-(5-phospho-beta-D-ribosyl)imidazole-4-carboxamido]succinate + ADP + phosphate + 2 H(+) [RHEA:22628]
Step 2 of 2: adenylosuccinate lyase (EC 4.3.2.2). Genes: DFI_09240 (A0A221SX41)
  (2S)-2-[5-amino-1-(5-phospho-beta-D-ribosyl)imidazole-4-carboxamido]succinate = 5-amino-1-(5-phospho-beta-D-ribosyl)imidazole-4-carboxamide + fumarate [RHEA:23920]
  N(6)-(1,2-dicarboxyethyl)-AMP = fumarate + AMP [RHEA:16853]

Sub-pathway: formate from 10-formyl-5,6,7,8-tetrahydrofolate
Step 1 of 1: formyltetrahydrofolate deformylase (EC 3.5.1.10). Genes: purU (DFI_09830, A0A221SXC2)
  (6R)-10-formyltetrahydrofolate + H2O = (6S)-5,6,7,8-tetrahydrofolate + formate + H(+) [RHEA:19833]
